DYNC1H1
Organism: Homo sapiens
Evidence: text mining, prediction, high-throughput screens or automatic expansion of pathway diagrams; not curated as such by hand
Identifier: Q14204
Protein name: Cytoplasmic dynein 1 heavy chain 1

Text-mined or predicted regulation:
1. TP53 (Cellular tumor antigen p53) induces transcription of DYNC1H1 [ExTRI; PMID 9627114, 9781666]
2. FOS (Protein c-Fos) induces transcription of DYNC1H1 [ExTRI, PAZAR, DoRothEA confidence D; PMID 18309110]
3. FOSB+JUN complex induces transcription of DYNC1H1 [ExTRI; PMID 9032395]
4. FOSB+JUNB complex induces transcription of DYNC1H1 [ExTRI; PMID 9032395]
5. FOSB+JUND complex induces transcription of DYNC1H1 [ExTRI; PMID 9032395]
6. FOSL1+JUN complex induces transcription of DYNC1H1 [ExTRI; PMID 9032395]
7. FOSL1+JUNB complex induces transcription of DYNC1H1 [ExTRI; PMID 9032395]
8. FOSL1+JUND complex induces transcription of DYNC1H1 [ExTRI; PMID 9032395]
9. FOSL2+JUN complex induces transcription of DYNC1H1 [ExTRI; PMID 9032395]
10. FOSL2+JUNB complex induces transcription of DYNC1H1 [ExTRI; PMID 9032395]
11. FOSL2+JUND complex induces transcription of DYNC1H1 [ExTRI; PMID 9032395]
12. FOS+JUN complex induces transcription of DYNC1H1 [ExTRI; PMID 9032395]
13. FOS+JUNB complex induces transcription of DYNC1H1 [ExTRI; PMID 9032395]
14. FOS+JUND complex induces transcription of DYNC1H1 [ExTRI; PMID 9032395]
15. JUN (Transcription factor Jun) induces transcription of DYNC1H1 [ExTRI; PMID 18309110]
16. JUN complex induces transcription of DYNC1H1 [ExTRI; PMID 9032395]
17. JUNB complex induces transcription of DYNC1H1 [ExTRI; PMID 9032395]
18. JUNB+JUND complex induces transcription of DYNC1H1 [ExTRI; PMID 9032395]
19. JUND complex induces transcription of DYNC1H1 [ExTRI; PMID 9032395]
20. JUN+JUNB complex induces transcription of DYNC1H1 [ExTRI; PMID 9032395]
21. JUN+JUND complex induces transcription of DYNC1H1 [ExTRI; PMID 9032395]
22. NFKB1 complex induces transcription of DYNC1H1 [ExTRI; PMID 18158642]
23. NFKB1+NFKB2 complex induces transcription of DYNC1H1 [ExTRI; PMID 18158642]
24. NFKB1+REL complex induces transcription of DYNC1H1 [ExTRI; PMID 18158642]
25. NFKB1+RELA complex induces transcription of DYNC1H1 [ExTRI; PMID 18158642]
26. NFKB1+RELB complex induces transcription of DYNC1H1 [ExTRI; PMID 18158642]
27. NFKB2 complex induces transcription of DYNC1H1 [ExTRI; PMID 18158642]
28. NFKB2+REL complex induces transcription of DYNC1H1 [ExTRI; PMID 18158642]
29. NFKB2+RELA complex induces transcription of DYNC1H1 [ExTRI; PMID 18158642]
30. NFKB2+RELB complex induces transcription of DYNC1H1 [ExTRI; PMID 18158642]
31. REL complex induces transcription of DYNC1H1 [ExTRI; PMID 18158642]
32. RELA complex induces transcription of DYNC1H1 [ExTRI; PMID 18158642]
33. RELA (Transcription factor p65) induces transcription of DYNC1H1 [ExTRI; PMID 18158642]
34. RELA+RELB complex induces transcription of DYNC1H1 [ExTRI; PMID 18158642]
35. RELB complex induces transcription of DYNC1H1 [ExTRI; PMID 18158642]
36. REL+RELA complex induces transcription of DYNC1H1 [ExTRI; PMID 18158642]
37. REL+RELB complex induces transcription of DYNC1H1 [ExTRI; PMID 18158642]
38. SMARCA1 (SWI/SNF-related matrix-associated actin-dependent regulator of chromatin subfamily A member 1) induces transcription of DYNC1H1 [ExTRI; PMID 9032395]
39. TP63 (Tumor protein 63) induces transcription of DYNC1H1 [ExTRI; PMID 9032395]
40. Transcription factors without a cited paper, each regulates transcription of DYNC1H1: BRCA1, CCNT2, CEBPB, E2F6, EBF1, EP300, ESRRA, FOXA2, GTF2B, HDAC2, HEY1, HNF4A, HNF4G, IRF1, JUND, MAX, RAD21, RFX5, RXRA, SIX5, SMARCB1, SMC3, SP1, SRF, TAF1, TBP, YY1 [ENCODE-distal]; CTCF, EGR1, FOXA1 [ENCODE-distal, PAZAR, DoRothEA confidence D]; E2F4, FOXP1, GATA3, MITF, RUNX1, SPI1, STAT1, TFAP2C [PAZAR, DoRothEA confidence D]; ETS1 [PAZAR, ReMap, DoRothEA confidence B]; GLYR1, HBP1, MXI1, POU4F2 [ReMap, DoRothEA confidence D]; SREBF2 [ARACNe-GTEx, ReMap, DoRothEA confidence C]; ZEB1 [ENCODE-distal, ReMap, DoRothEA confidence D]